UDP-alpha-D-glucuronate biosynthesis in Oceanibaculum indicum P24

Class: Nucleotide-sugar biosynthesis. Proteins placed by automatic annotation (unreviewed entries).

Sub-pathway: UDP-alpha-D-glucuronate from UDP-alpha-D-glucose
Step 1 of 1: UDP-glucose 6-dehydrogenase (EC 1.1.1.22). Genes: P24_13648 (K2K4P5)
  UDP-alpha-D-glucose + 2 NAD(+) + H2O = UDP-alpha-D-glucuronate + 2 NADH + 3 H(+) [RHEA:23596]
